D-alanine biosynthesis in Fulvimarina manganoxydans

Class: Amino-acid biosynthesis. Proteins placed by automatic annotation (unreviewed entries).

Sub-pathway: D-alanine from L-alanine
Step 1 of 1: alanine racemase (EC 5.1.1.1). Genes: SAMN06297251_10349 (A0A1W1ZR53)
  L-alanine = D-alanine [RHEA:20249]
